A KEGG organism pathway
Organism: Methylotuvimicrobium buryatense (Prokaryotes > Bacteria > other Gammaproteobacteria > Methylotuvimicrobium)
Genes are placed on KEGG's reference pathway by orthology. The organism may not use every step.

Reaction sequence 1:
1) Phosphoenolpyruvate + D-Erythrose 4-phosphate => 2-Dehydro-3-deoxy-D-arabino-heptonate 7-phosphate. Phosphoenolpyruvate + D-Erythrose 4-phosphate + H2O <=> 2-Dehydro-3-deoxy-D-arabino-heptonate 7-phosphate + Orthophosphate (R01826, EC 2.5.1.54). Catalysed by 3-deoxy-7-phosphoheptulonate synthase: aroG (EQU24_00895).
2) 2-Dehydro-3-deoxy-D-arabino-heptonate 7-phosphate => 3-Dehydroquinate. 2-Dehydro-3-deoxy-D-arabino-heptonate 7-phosphate <=> 3-Dehydroquinate + Orthophosphate (R03083, EC 4.2.3.4). Catalysed by 3-dehydroquinate synthase: EQU24_04505.
3) 3-Dehydroquinate <=> 3-Dehydroshikimate. 3-Dehydroquinate <=> 3-Dehydroshikimate + H2O (R03084, EC 4.2.1.10). Catalysed by 3-dehydroquinate dehydratase II: aroQ (EQU24_12690).
4) 3-Dehydroshikimate <=> Shikimate. Shikimate + NADP+ <=> 3-Dehydroshikimate + NADPH + H+ (R02413, EC 1.1.1.25). Catalysed by shikimate dehydrogenase: EQU24_18220.
5) Shikimate => Shikimate 3-phosphate. ATP + Shikimate <=> ADP + Shikimate 3-phosphate (R02412, EC 2.7.1.71). Catalysed by shikimate kinase: aroK (EQU24_04500).
6) Shikimate 3-phosphate <=> 5-O-(1-Carboxyvinyl)-3-phosphoshikimate. Phosphoenolpyruvate + Shikimate 3-phosphate <=> Orthophosphate + 5-O-(1-Carboxyvinyl)-3-phosphoshikimate (R03460, EC 2.5.1.19). Catalysed by 3-phosphoshikimate 1-carboxyvinyltransferase: aroA (EQU24_14375).
7) 5-O-(1-Carboxyvinyl)-3-phosphoshikimate => Chorismate. 5-O-(1-Carboxyvinyl)-3-phosphoshikimate <=> Chorismate + Orthophosphate (R01714, EC 4.2.3.5). Catalysed by chorismate synthase: EQU24_11815.

Reaction sequence 2:
1) Chorismate => Anthranilate. Chorismate + Ammonia <=> Anthranilate + Pyruvate + H2O (R00985, EC 4.1.3.27). Catalysed by anthranilate synthase component I: EQU24_00845; anthranilate synthase component II: EQU24_00840. Alternatively: Chorismate + L-Glutamine <=> Anthranilate + Pyruvate + L-Glutamate (R00986, EC 4.1.3.27). Catalysed by anthranilate synthase component I: EQU24_00845; anthranilate synthase component II: EQU24_00840.
2) Anthranilate <=> N-(5-Phospho-D-ribosyl)anthranilate. N-(5-Phospho-D-ribosyl)anthranilate + Diphosphate <=> Anthranilate + 5-Phospho-alpha-D-ribose 1-diphosphate (R01073, EC 2.4.2.18). Catalysed by anthranilate phosphoribosyltransferase: trpD (EQU24_00835).
3) N-(5-Phospho-D-ribosyl)anthranilate <=> 1-(2-Carboxyphenylamino)-1-deoxy-D-ribulose 5-phosphate (R03509, EC 5.3.1.24). Catalysed by phosphoribosylanthranilate isomerase: EQU24_13215.
4) 1-(2-Carboxyphenylamino)-1-deoxy-D-ribulose 5-phosphate <=> Indoleglycerol phosphate. 1-(2-Carboxyphenylamino)-1-deoxy-D-ribulose 5-phosphate <=> Indoleglycerol phosphate + CO2 + H2O (R03508, EC 4.1.1.48). Catalysed by indole-3-glycerol phosphate synthase: trpC (EQU24_00830).
5) Indoleglycerol phosphate <=> L-Tryptophan. L-Serine + Indoleglycerol phosphate <=> L-Tryptophan + D-Glyceraldehyde 3-phosphate + H2O (R02722, EC 4.2.1.20). Catalysed by tryptophan synthase alpha chain: EQU24_13205; tryptophan synthase beta chain: trpB (EQU24_13210).

Reaction sequence 3:
1) Chorismate <=> Prephenate (R01715, EC 5.4.99.5). Catalysed by chorismate mutase / prephenate dehydratase: pheA (EQU24_14390).
2) Prephenate <=> 3-(4-Hydroxyphenyl)pyruvate. Prephenate + NAD+ <=> 3-(4-Hydroxyphenyl)pyruvate + CO2 + NADH + H+ (R01728, EC 1.3.1.12). Catalysed by prephenate dehydrogenase: EQU24_14380.
3) 3-(4-Hydroxyphenyl)pyruvate <=> L-Tyrosine. L-Tyrosine + 2-Oxoglutarate <=> 3-(4-Hydroxyphenyl)pyruvate + L-Glutamate (R00734, EC 2.6.1.1, 2.6.1.9). Catalysed by aspartate aminotransferase: EQU24_07340; histidinol-phosphate aminotransferase: EQU24_03120, EQU24_14385.

Further reactions:
  Prephenate => Phenylpyruvate. Prephenate <=> Phenylpyruvate + H2O + CO2 (R01373, EC 4.2.1.51). Catalysed by chorismate mutase / prephenate dehydratase: pheA.
  Phenylpyruvate <=> L-Phenylalanine. L-Phenylalanine + 2-Oxoglutarate <=> Phenylpyruvate + L-Glutamate (R00694, EC 2.6.1.1, 2.6.1.9). Catalysed by aspartate aminotransferase: EQU24_07340; histidinol-phosphate aminotransferase: EQU24_03120, EQU24_14385.
  L-Arogenate => L-Phenylalanine. L-Arogenate <=> L-Phenylalanine + H2O + CO2 (R00691, EC 4.2.1.51). Catalysed by chorismate mutase / prephenate dehydratase: pheA.
  Indoleglycerol phosphate <=> Indole. Indoleglycerol phosphate <=> Indole + D-Glyceraldehyde 3-phosphate (R02340, EC 4.2.1.20). Catalysed by tryptophan synthase alpha chain: EQU24_13205; tryptophan synthase beta chain: trpB.
  Indole => L-Tryptophan. L-Serine + Indole <=> L-Tryptophan + H2O (R00674, EC 4.2.1.20). Catalysed by tryptophan synthase alpha chain: EQU24_13205; tryptophan synthase beta chain: trpB.

Name of this pathway: Phenylalanine, tyrosine and tryptophan biosynthesis - Methylotuvimicrobium buryatense
KEGG pathway mbur00400
Class: Metabolism > Amino acid metabolism

Modules complete in this genome:
  Shikimate pathway, phosphoenolpyruvate + erythrose-4P => chorismate (M00022)
  Tryptophan biosynthesis, chorismate => tryptophan (M00023)
